Glycerolipid metabolism - Rhodoferax saidenbachensis
KEGG pathway rsb00561
Organism: Rhodoferax saidenbachensis (Prokaryotes > Bacteria > Betaproteobacteria > Rhodoferax)
The steps and any description are KEGG's general ones. This genome's genes are matched to them by orthology.
Only part of this genome's gene assignments is listed here.
Class: Metabolism > Lipid metabolism

## Reactions
- 1-Acyl-sn-glycerol 3-phosphate => Phosphatidate. Phosphatidate + CoA <=> 1-Acyl-sn-glycerol 3-phosphate + Acyl-CoA (R02241, EC 2.3.1.51). Catalysed by 1-acyl-sn-glycerol-3-phosphate acyltransferase: RS694_03220.
- Acyl phosphate + sn-Glycerol 3-phosphate => 1-Acyl-sn-glycerol 3-phosphate. Acyl phosphate + sn-Glycerol 3-phosphate <=> 1-Acyl-sn-glycerol 3-phosphate + Orthophosphate (R12241, EC 2.3.1.275). Catalysed by acyl phosphate:glycerol-3-phosphate acyltransferase: RS694_05160.
- D-Glycerate => 2-Phospho-D-glycerate. D-Glycerate + ATP <=> 2-Phospho-D-glycerate + ADP (R08572, EC 2.7.1.165). Catalysed by glycerate 2-kinase: RS694_04820.
